# Sulfur metabolism - Bacillus amyloliquefaciens XH7
KEGG pathway bxh00920
Organism: Bacillus amyloliquefaciens XH7 (Prokaryotes > Bacteria > Bacilli > Bacillus)
Derived from the reference map by orthology, which does not show that the pathway is active here.
Class: Metabolism > Energy metabolism

[Assimilatory sulfate reduction, sulfate => H2S (module M00176, complete in this genome)]
(1) Sulfate <=> Adenylyl sulfate. ATP + Sulfate <=> Diphosphate + Adenylyl sulfate (R00529, EC 2.7.7.4). Catalysed by sulfate adenylyltransferase: sat (BAXH7_01903).
(2) Adenylyl sulfate => 3'-Phosphoadenylyl sulfate. ATP + Adenylyl sulfate <=> ADP + 3'-Phosphoadenylyl sulfate (R00509, EC 2.7.1.25). Catalysed by adenylylsulfate kinase: cysC (BAXH7_01902).
(3) 3'-Phosphoadenylyl sulfate => Sulfite. Thioredoxin + 3'-Phosphoadenylyl sulfate <=> Thioredoxin disulfide + Sulfite + Adenosine 3',5'-bisphosphate (R02021, EC 1.8.4.8). Catalysed by phosphoadenosine phosphosulfate reductase: cysH (BAXH7_01905).
(4) Sulfite <=> Hydrogen sulfide. Hydrogen sulfide + 3 NADP+ + 3 H2O <=> Sulfite + 3 NADPH + 3 H+ (R00858, EC 1.8.1.2). Catalysed by sulfite reductase (NADPH) flavoprotein alpha-component: yvgR (BAXH7_03461); sulfite reductase (NADPH) hemoprotein beta-component: yvgQ (BAXH7_03460).

[Cysteine biosynthesis, serine => cysteine (module M00021, complete in this genome)]
(1) L-Serine => O-Acetyl-L-serine. L-Serine + Acetyl-CoA <=> O-Acetyl-L-serine + CoA (R00586, EC 2.3.1.30). Catalysed by serine O-acetyltransferase: cysE (BAXH7_00100).
(2) O-Acetyl-L-serine + Hydrogen sulfide => L-Cysteine. O-Acetyl-L-serine + Hydrogen sulfide <=> L-Cysteine + Acetate (R00897, EC 2.5.1.47). Catalysed by cysteine synthase: cysK (BAXH7_00078), ytkP (BAXH7_03019).

[Further reactions]
- 3'-Phosphoadenylyl sulfate => Adenylyl sulfate. 3'-Phosphoadenylyl sulfate + H2O <=> Adenylyl sulfate + Orthophosphate (R00508, EC 3.1.3.7). Catalysed by bifunctional oligoribonuclease and PAP phosphatase NrnA: ytqI (BAXH7_02944).
- O-Succinyl-L-homoserine + Hydrogen sulfide => Succinate + L-Homocysteine. O-Succinyl-L-homoserine + Hydrogen sulfide <=> L-Homocysteine + Succinate (R01288, EC 2.5.1.48). Catalysed by cystathionine gamma-synthase: yjcI (BAXH7_02376).
- L-Homocysteine => Hydrogen sulfide. L-Homocysteine + H2O <=> Hydrogen sulfide + Ammonia + 2-Oxobutanoate (R01283, EC 4.4.1.2). Catalysed by cystathionine gamma-lyase / homocysteine desulfhydrase: yrhB (BAXH7_02735).
- L-Homoserine => O-Succinyl-L-homoserine. Succinyl-CoA + L-Homoserine <=> CoA + O-Succinyl-L-homoserine (R01777, EC 2.3.1.46). Catalysed by homoserine O-succinyltransferase/O-acetyltransferase: metA (BAXH7_01432).
- Alkanesulfonate => Sulfite. Alkanesulfonate + Reduced FMN + Oxygen <=> Aldehyde + FMN + Sulfite + H2O (R07210, EC 1.14.14.5). Catalysed by alkanesulfonate monooxygenase: ssuD (BAXH7_00859).
- Methanesulfonic acid => Sulfite. Methanesulfonic acid + Reduced FMN + Oxygen <=> FMN + Sulfite + H2O + Formaldehyde (R10206, EC 1.14.14.34, 1.14.14.5). Catalysed by alkanesulfonate monooxygenase: ssuD.

[Other genes on the map]
- ssuA (BAXH7_00857): aliphatic sulfonate ABC transporter (binding lipoprotein) [K15553]
- ssuC (BAXH7_00858): aliphatic sulfonate ABC transporter (permease) [K15554]
- ssuB (BAXH7_00856): aliphatic sulfonate ABC transporter (ATP-binding protein) [K15555; EC 7.6.2.14]

[Modules complete in this genome]
- Cysteine biosynthesis, serine => cysteine (M00021)
- Assimilatory sulfate reduction, sulfate => H2S (M00176)
